Tyrosine metabolism - Clostridium taeniosporum
KEGG pathway ctae00350
Organism: Clostridium taeniosporum (Prokaryotes > Bacteria > Clostridia > Clostridium)
Genes are placed on KEGG's reference pathway by orthology. The organism may not use every step.
Class: Metabolism > Amino acid metabolism

Reactions
  L-Tyrosine <=> 3-(4-Hydroxyphenyl)pyruvate. L-Tyrosine + 2-Oxoglutarate <=> 3-(4-Hydroxyphenyl)pyruvate + L-Glutamate (R00734, EC 2.6.1.1). Catalysed by aspartate aminotransferase: BGI42_03775; aspartate aminotransferase: BGI42_13110.
  3,4-Dihydroxyphenylethyleneglycol <=> 3,4-Dihydroxymandelaldehyde. 3,4-Dihydroxyphenylethyleneglycol + NAD+ <=> 3,4-Dihydroxymandelaldehyde + NADH + H+ (R04880, EC 1.1.1.1). Catalysed by acetaldehyde dehydrogenase / alcohol dehydrogenase: BGI42_08675.
